Aminobenzoate degradation - Poseidonibacter lekithochrous
KEGG pathway alk00627
Organism: Poseidonibacter lekithochrous (Prokaryotes > Bacteria > Campylobacterota > Poseidonibacter)
Projected from a reference pathway through KEGG orthologs, so not all of it need apply to this organism.
Class: Metabolism > Xenobiotics biodegradation and metabolism

## Reactions
Phenol => 4-Hydroxybenzoate. 4-Hydroxybenzoate <=> Phenol + CO2 (R01238, EC 4.1.1.61). Catalysed by flavin prenyltransferase: ubiX (ALEK_2180).
3-Hydroxy-5-oxohexanoate => 3-Hydroxy-5-oxohexanoyl-CoA. 3-Hydroxy-5-oxohexanoate + Acetyl-CoA <=> 3-Hydroxy-5-oxohexanoyl-CoA + Acetate (R07832, EC 2.8.3.8). Catalysed by acetate CoA/acetoacetate CoA-transferase alpha subunit: ALEK_0071; acetate CoA/acetoacetate CoA-transferase beta subunit: ALEK_0072.
